Organism: Salarchaeum japonicum JCM 16327, genome GCF_020614395.1 (Euryarchaeota); 3 of 9 orthologous groups of one pathway present.

- UbiA, 4-hydroxybenzoate polyprenyltransferase (COG0382; EC 2.5.1.39): LI334_RS02830 (WP_227261659.1, 275 aa), LI334_RS05160 (WP_227262105.1, 277 aa)
  an all-trans-polyprenyl diphosphate + 4-hydroxybenzoate = a 4-hydroxy-3-(all-trans-polyprenyl)benzoate + diphosphate
- AarF, Probable protein kinase of UbiI (COG0661): LI334_RS03150 (WP_227261722.1, 553 aa)
- UbiG, 2-polyprenyl-6-hydroxyphenol methylase (COG2227; EC 2.1.1.222): LI334_RS06520 (WP_227259587.1, 203 aa), LI334_RS11515 (WP_227260972.1, 304 aa)
  a 3-(all-trans-polyprenyl)benzene-1,2-diol + S-adenosyl-L-methionine = a 2-methoxy-6-(all-trans-polyprenyl)phenol + S-adenosyl-L-homocysteine + H(+)
Not found in this genome: UbiC (COG3161), UbiD (COG0043), UbiX (COG0163), UbiH (COG0654), COQ7 (COG2941), COQ4 (COG5031)

Pathway or system: Ubiquinone biosynthesis.
